IMP biosynthesis via de novo pathway in Xylanibacter rarus

Class: Purine metabolism. Proteins placed by automatic annotation (unreviewed entries).

Sub-pathway: N(1)-(5-phospho-D-ribosyl)glycinamide from 5-phospho-alpha-D-ribose 1-diphosphate
Step 1 of 2: amidophosphoribosyltransferase (EC 2.4.2.14). Genes: ACU52_02490 (A0A8E1USR6)
  5-phospho-beta-D-ribosylamine + L-glutamate + diphosphate = 5-phospho-alpha-D-ribose 1-diphosphate + L-glutamine + H2O [RHEA:14905]
Step 2 of 2: phosphoribosylamine--glycine ligase (EC 6.3.4.13). Genes: purD (ACU52_07155, A0A8E1QXQ6)
  5-phospho-beta-D-ribosylamine + glycine + ATP = N(1)-(5-phospho-beta-D-ribosyl)glycinamide + ADP + phosphate + H(+) [RHEA:17453]

Sub-pathway: N(2)-formyl-N(1)-(5-phospho-D-ribosyl)glycinamide from N(1)-(5-phospho-D-ribosyl)glycinamide (10-formyl THF route)
Step 1 of 1: phosphoribosylglycinamide formyltransferase 1 (EC 2.1.2.2). Genes: purN (ACU52_03250, A0A8E1QYV6)
  N(1)-(5-phospho-beta-D-ribosyl)glycinamide + (6R)-10-formyltetrahydrofolate = N(2)-formyl-N(1)-(5-phospho-beta-D-ribosyl)glycinamide + (6S)-5,6,7,8-tetrahydrofolate + H(+) [RHEA:15053]

Sub-pathway: N(2)-formyl-N(1)-(5-phospho-D-ribosyl)glycinamide from N(1)-(5-phospho-D-ribosyl)glycinamide (formate route)
Step 1 of 1: phosphoribosylglycinamide formyltransferase 2 (EC 6.3.1.21). Genes: purT (ACU52_01540, A0A8E1UT21)
  N(1)-(5-phospho-beta-D-ribosyl)glycinamide + formate + ATP = N(2)-formyl-N(1)-(5-phospho-beta-D-ribosyl)glycinamide + ADP + phosphate + H(+) [RHEA:24829]

Sub-pathway: 5-amino-1-(5-phospho-D-ribosyl)imidazole from N(2)-formyl-N(1)-(5-phospho-D-ribosyl)glycinamide
Step 1 of 2: phosphoribosylformylglycinamidine synthase (EC 6.3.5.3). Genes: purL (ACU52_10850, A0A8E1UQ25)
  N(2)-formyl-N(1)-(5-phospho-beta-D-ribosyl)glycinamide + L-glutamine + ATP + H2O = 2-formamido-N(1)-(5-O-phospho-beta-D-ribosyl)acetamidine + L-glutamate + ADP + phosphate + H(+) [RHEA:17129]
Step 2 of 2: phosphoribosylformylglycinamidine cyclo-ligase (EC 6.3.3.1). Genes: ACU52_07580 (A0A8E1QXK5)
  2-formamido-N(1)-(5-O-phospho-beta-D-ribosyl)acetamidine + ATP = 5-amino-1-(5-phospho-beta-D-ribosyl)imidazole + ADP + phosphate + H(+) [RHEA:23032]

Sub-pathway: 5-amino-1-(5-phospho-D-ribosyl)imidazole-4-carboxylate from 5-amino-1-(5-phospho-D-ribosyl)imidazole (N5-CAIR route)
Step 2 of 2: 5-(carboxyamino)imidazole ribonucleotide mutase (EC 5.4.99.18). Genes: purE (ACU52_02015, A0A8E1USU4)
  5-carboxyamino-1-(5-phospho-D-ribosyl)imidazole + H(+) = 5-amino-1-(5-phospho-D-ribosyl)imidazole-4-carboxylate [RHEA:13193]

Sub-pathway: 5-amino-1-(5-phospho-D-ribosyl)imidazole-4-carboxamide from 5-amino-1-(5-phospho-D-ribosyl)imidazole-4-carboxylate
Step 1 of 2: phosphoribosylaminoimidazolesuccinocarboxamide synthase (EC 6.3.2.6). Genes: purC (ACU52_07595, A0A8E1R1D4)
  5-amino-1-(5-phospho-D-ribosyl)imidazole-4-carboxylate + L-aspartate + ATP = (2S)-2-[5-amino-1-(5-phospho-beta-D-ribosyl)imidazole-4-carboxamido]succinate + ADP + phosphate + 2 H(+) [RHEA:22628]
Step 2 of 2: adenylosuccinate lyase (EC 4.3.2.2). Genes: ACU52_13480 (A0A8E1UQ29)
  N(6)-(1,2-dicarboxyethyl)-AMP = fumarate + AMP [RHEA:16853]
  (2S)-2-[5-amino-1-(5-phospho-beta-D-ribosyl)imidazole-4-carboxamido]succinate = 5-amino-1-(5-phospho-beta-D-ribosyl)imidazole-4-carboxamide + fumarate [RHEA:23920]
